Pathway: DNA replication - Ahniella affigens
KEGG pathway xba03030
Organism: Ahniella affigens (Prokaryotes > Bacteria > other Gammaproteobacteria > Ahniella)
Genes are placed on KEGG's reference pathway by orthology. The organism may not use every step.
Class: Genetic Information Processing > Replication and repair

Genes:
* C7S18_03590: DNA polymerase III subunit epsilon [K02342; EC 2.7.7.7]
* C7S18_03625: DNA polymerase III subunit alpha [K02337; EC 2.7.7.7]
* C7S18_18020: DNA polymerase III subunit gamma/tau [K02343; EC 2.7.7.7]
* holB (C7S18_05385): DNA polymerase III subunit delta' [K02341; EC 2.7.7.7]
* C7S18_12480: DNA polymerase III subunit delta [K02340; EC 2.7.7.7]
* C7S18_19455: DNA polymerase III subunit chi [K02339; EC 2.7.7.7]
* C7S18_20385: DNA polymerase III subunit beta [K02338; EC 2.7.7.7]
* C7S18_02420: replicative DNA helicase [K02314; EC 5.6.2.3]
* C7S18_23785: replicative DNA helicase [K02314; EC 5.6.2.3]
* C7S18_13580: DNA primase [K02316; EC 2.7.7.101]
* C7S18_23965: single-stranded DNA-binding protein [K03111]
* C7S18_05770: single-stranded DNA-binding protein [K03111]
* C7S18_03595: ribonuclease HI [K03469; EC 3.1.26.4]
* C7S18_02105: ribonuclease HII [K03470; EC 3.1.26.4]
* C7S18_22265: DNA polymerase I [K02335; EC 2.7.7.7]
* ligA (C7S18_05025): DNA ligase [K01972; EC 6.5.1.2]
